Reactions with no subsystem in Pontibacter actiniarum DSM 19842
Subsystem of EMBL GEMs Pontibacter actiniarum DSM 19842, a genome-scale metabolic model of Pontibacter actiniarum DSM 19842. It holds 16 reactions and 12 genes.

1. 4 carboxymuconolactone decarboxylase, EC 4.1.1.44
   4-Carboxymuconolactone => CO2 + H+ + 5-Oxo-4,5-dihydrofuran-2-acetate  (cytosol)
   Genes: WP_025608652.1

2. CYSS2, EC 2.5.1.47
   O-Acetyl-L-serine + Thiosulfate => Acetate + S-Sulfo-L-cysteine  (cytosol)
   Genes: WP_025606471.1

3. Cysteine transaminase irreversible, EC 2.6.1.3
   L-Glutamate + Mercaptopyruvate => 2-Oxoglutarate + L-Cysteine  (cytosol)

4. Biomass reaction
   0.000215957 10-Formyltetrahydrofolate + 0.497466 L-Alanine + 0.000215957 S-Adenosyl-L-methionine + 0.286451 L-Arginine + 0.233442 L-Asparagine + 0.233442 L-Aspartate + 52.4155 ATP + 0.00504062 Calcium + 0.00504062 Chloride + 0.000557809 Coenzyme A + 9.68419e-05 Co2+ + 0.129292 CTP + 0.000686609 Cu2+ + 0.0886878 L-Cysteine + 0.0253397 DATP + 0.0261638 DCTP + 0.0261638 DGTP + 0.0253397 DTTP + 0.000215957 Flavin adenine dinucleotide oxidized + 0.00650293 Fe2+ + 0.00756142 Fe3+ + 0.254849 L-Glutamine + 0.254849 L-Glutamate + 0.59329 Glycine + 0.208303 GTP + 47.0666 H2O + 0.0917461 L-Histidine + 0.281354 L-Isoleucine + 0.189029 Potassium + 0.436303 L-Leucine + 0.332324 L-Lysine + 0.148832 L-Methionine + 0.00840103 Magnesium + 0.000215957 5,10-Methylenetetrahydrofolate + 0.000669178 Mn2+ + 9.68419e-05 Menaquinol 8 + 0.00177318 Nicotinamide adenine dinucleotide + 0.000432883 Nicotinamide adenine dinucleotide phosphate + 0.179414 L-Phenylalanine + 0.214074 L-Proline + 0.000215957 Pyridoxal 5'-phosphate + 0.000215957 Riboflavin + 0.208977 L-Serine + 0.004201 Sulfate + 0.000215957 5,6,7,8-Tetrahydrofolate + 0.000215957 Thiamine diphosphate + 0.245675 L-Threonine + 0.0550478 L-Tryptophan + 0.133541 L-Tyrosine + 0.0968419 Undecaprenyl-diphospho-N-acetylmuramoyl-(N-acetylglucosamine)-L-ala-D-glu-meso-2,6-diaminopimeloyl-D-ala-D-ala + 0.139553 UTP + 0.409798 L-Valine + 0.000330231 Zinc => 52.2462 ADP + 52.2462 H+ + 52.242 Phosphate + 0.749462 Diphosphate  (cytosol)

5. 3 hydroxyacyl CoA dehydratase  3 hydroxydodecanoyl CoA
   (S)-3-Hydroxydodecanoyl-CoA <=> H2O + Trans Dodec 2 enoyl CoA  (cytosol)

6. Glutathione peroxidase
   Oxidized glutathione + 2 H2O <=> 2 Reduced glutathione + Hydrogen peroxide  (extracellular space)
   Genes: WP_036775094.1

7. 3 hydroxyacyl CoA dehydrogenase  acetoacetyl CoA
   Acetoacetyl-CoA + H+ + Nicotinamide adenine dinucleotide - reduced <=> Nicotinamide adenine dinucleotide + S 3 Hydroxybutyryl CoA  (cytosol)
   Genes: WP_025605676.1 or WP_025608222.1

8. 3 hydroxyacyl CoA dehydratase  3 hydroxybutanoyl CoA
   S 3 Hydroxybutyryl CoA <=> Crotonoyl-CoA + H2O  (cytosol)

9. IMP cyclohydrolase, EC 3.5.4.10
   5-Formamido-1-(5-phospho-D-ribosyl)imidazole-4-carboxamide => H2O + IMP  (cytosol)
   Genes: WP_025608914.1

10. Nicotinate phosphoribosyltransferase
   Nicotinate D-ribonucleotide + Diphosphate <=> H+ + Nicotinate + 5-Phospho-alpha-D-ribose 1-diphosphate  (cytosol)
   Genes: WP_025604236.1

11. Phosphoglycerate kinase
   3-Phospho-D-glyceroyl phosphate + ADP <=> 3-Phospho-D-glycerate + ATP  (cytosol)
   Genes: WP_025606608.1

12. Phosphoglycerate mutase, EC 5.4.2.12
   3-Phospho-D-glycerate <=> D-Glycerate 2-phosphate  (cytosol)
   Genes: WP_025608592.1

13. Xylose isomerase, EC 5.3.1.5
   D-Fructose => D-Glucose  (cytosol)
   Genes: WP_025608026.1

14. Cystathionine g lyase
   H2O + L Cystathionine => 2-Oxobutanoate + L-Cysteine + Ammonium  (cytosol)
   Genes: WP_025609253.1

15. Cystathionine b lyase
   H2O + L Cystathionine => L-Homocysteine + Ammonium + Pyruvate  (cytosol)
   Genes: WP_025609473.1

16. Cystathionine b synthase
   L-Homocysteine + L-Serine => H2O + L Cystathionine  (cytosol)

Genes: WP_025608652.1, WP_025606471.1, WP_025609253.1, WP_025609473.1, WP_036775094.1, WP_025605676.1, WP_025608222.1, WP_025608914.1, WP_025604236.1, WP_025606608.1, WP_025608592.1, WP_025608026.1